Polyketide sugar unit biosynthesis - Congregibacter variabilis
KEGG pathway cvb00523
Organism: Congregibacter variabilis (Prokaryotes > Bacteria > other Gammaproteobacteria > Congregibacter)
Genes are placed on KEGG's reference pathway by orthology. The organism may not use every step.
Class: Metabolism > Metabolism of terpenoids and polyketides

## dTDP-L-Rha biosynthesis, Glc-1P => dTDP-L-Rha (module M00793, complete in this genome)
Step 1: D-Glucose 1-phosphate => dTDP-glucose. dTTP + D-Glucose 1-phosphate <=> Diphosphate + dTDP-glucose (R02328, EC 2.7.7.24). Catalysed by glucose-1-phosphate thymidylyltransferase: rfbA (R0135_12120).
Step 2: dTDP-glucose => dTDP-4-oxo-6-deoxy-D-glucose. dTDP-glucose <=> dTDP-4-oxo-6-deoxy-D-glucose + H2O (R06513, EC 4.2.1.46). Catalysed by dTDP-glucose 4,6-dehydratase: rfbB (R0135_12105).
Step 3: dTDP-4-oxo-6-deoxy-D-glucose <=> dTDP-4-dehydro-beta-L-rhamnose (R06514, EC 5.1.3.13). Catalysed by dTDP-4-dehydrorhamnose 3,5-epimerase: rfbC (R0135_12115).
Step 4: dTDP-4-dehydro-beta-L-rhamnose => dTDP-L-rhamnose. dTDP-L-rhamnose + NADP+ <=> dTDP-4-dehydro-beta-L-rhamnose + NADPH + H+ (R02777, EC 1.1.1.133). Catalysed by dTDP-4-dehydrorhamnose reductase: rfbD (R0135_12100), R0135_15885.

## Modules complete in this genome
* dTDP-L-Rha biosynthesis, Glc-1P => dTDP-L-Rha (M00793)
